Organism: Nitratireductor indicus C115. Proteins placed by automatic annotation (unreviewed entries).

Sub-pathway: iminoaspartate from L-aspartate (dehydrogenase route)
Step 1 of 1: aspartate dehydrogenase (EC 1.4.1.21). Genes: nadX (NA8A_02455, K2PU32)
  L-aspartate + NADP(+) + H2O = oxaloacetate + NH4(+) + NADPH + H(+) [RHEA:11784]
  L-aspartate + NAD(+) + H2O = oxaloacetate + NH4(+) + NADH + H(+) [RHEA:11788]
Step 1 of 1: aspartate dehydrogenase (EC 1.4.1.21). Genes: nadX (NA8A_11168, K2NXL3)
  L-aspartate + NAD(+) + H2O = oxaloacetate + NH4(+) + NADH + H(+) [RHEA:11788]
  L-aspartate + NADP(+) + H2O = oxaloacetate + NH4(+) + NADPH + H(+) [RHEA:11784]

Sub-pathway: iminoaspartate from L-aspartate (oxidase route)
Step 1 of 1: L-aspartate oxidase (EC 1.4.3.16). Genes: NA8A_18672 (K2NT16)
  L-aspartate + O2 = iminosuccinate + H2O2 [RHEA:25876]

Sub-pathway: nicotinate D-ribonucleotide from nicotinate
Step 1 of 1: nicotinate phosphoribosyltransferase (EC 6.3.4.21). Genes: pncB (NA8A_08699, K2N5M9)
  5-phospho-alpha-D-ribose 1-diphosphate + nicotinate + ATP + H2O = nicotinate beta-D-ribonucleotide + ADP + phosphate + diphosphate [RHEA:36163]

Sub-pathway: quinolinate from iminoaspartate
Step 1 of 1: quinolinate synthase (EC 2.5.1.72). Genes: nadA (NA8A_18677, K2NNG8)
  iminosuccinate + dihydroxyacetone phosphate = quinolinate + phosphate + 2 H2O + H(+) [RHEA:25888]

Sub-pathway: nicotinate D-ribonucleotide from quinolinate
Step 1 of 1: nicotinate-nucleotide diphosphorylase (carboxylating) (EC 2.4.2.19). Genes: NA8A_18667 (K2N0A3)
  nicotinate beta-D-ribonucleotide + CO2 + diphosphate = quinolinate + 5-phospho-alpha-D-ribose 1-diphosphate + 2 H(+) [RHEA:12733]

Sub-pathway: deamido-NAD(+) from nicotinate D-ribonucleotide
Step 1 of 1: nicotinate-nucleotide adenylyltransferase (EC 2.7.7.18). Genes: nadD (NA8A_12480, K2PL73)
  nicotinate beta-D-ribonucleotide + ATP + H(+) = deamido-NAD(+) + diphosphate [RHEA:22860]

Sub-pathway: NAD(+) from deamido-NAD(+) (L-Gln route)
Step 1 of 1: NAD(+) synthase (glutamine-hydrolyzing) (EC 6.3.5.1). Genes: nadE (NA8A_03220, K2NWV4)
  deamido-NAD(+) + L-glutamine + ATP + H2O = L-glutamate + AMP + diphosphate + NAD(+) + H(+) [RHEA:24384]

Sub-pathway: NAD(+) from deamido-NAD(+) (ammonia route)
Step 1 of 1: NAD(+) synthase (EC 6.3.1.5). Genes: nadE (NA8A_10698, K2NT87)
  deamido-NAD(+) + NH4(+) + ATP = AMP + diphosphate + NAD(+) + H(+) [RHEA:21188]

Pathway: NAD(+) biosynthesis (cofactor biosynthesis) in Nitratireductor indicus C115.
